Organism: Donghicola tyrosinivorans. Proteins placed by automatic annotation (unreviewed entries).

Member: 4-hydroxybenzoate polyprenyltransferase (EC 2.5.1.39). Genes: ubiA (CLV74_102163, A0A2T0WZX5)
  all-trans-octaprenyl diphosphate + 4-hydroxybenzoate = 4-hydroxy-3-(all-trans-octaprenyl)benzoate + diphosphate [RHEA:27782]
Member: 2-methoxy-6-polyprenyl-1,4-benzoquinol methylase (EC 2.1.1.201); demethylmenaquinone methyltransferase (EC 2.1.1.163). Genes: ubiE (CLV74_103115, A0A2T0WXX4)
  a 2-methoxy-6-(all-trans-polyprenyl)benzene-1,4-diol + S-adenosyl-L-methionine = a 5-methoxy-2-methyl-3-(all-trans-polyprenyl)benzene-1,4-diol + S-adenosyl-L-homocysteine + H(+) [RHEA:28286]
  a 2-demethylmenaquinol + S-adenosyl-L-methionine = a menaquinol + S-adenosyl-L-homocysteine + H(+) [RHEA:42640]
Member: 3-demethylubiquinol 3-O-methyltransferase (EC 2.1.1.64); 2-polyprenyl-6-hydroxyphenol methylase (EC 2.1.1.222). Genes: ubiG (CLV74_103345, A0A2T0WYI5)
  a 3-demethylubiquinol + S-adenosyl-L-methionine = a ubiquinol + S-adenosyl-L-homocysteine + H(+) [RHEA:44380]
  a 3-(all-trans-polyprenyl)benzene-1,2-diol + S-adenosyl-L-methionine = a 2-methoxy-6-(all-trans-polyprenyl)phenol + S-adenosyl-L-homocysteine + H(+) [RHEA:31411]
Other members. Genes: ubiU (CLV74_12911, A0A2T0WAP0), ubiV (CLV74_12912, A0A2T0WAP1), CLV74_104324 (A0A2T0WX75), CLV74_103116 (A0A2T0WXV6), CLV74_103376 (A0A2T0WYP3)

Pathway: ubiquinone biosynthesis (cofactor biosynthesis) in Donghicola tyrosinivorans.
